Cyanoamino acid metabolism - Thermobifida alba
KEGG pathway talx00460
Organism: Thermobifida alba (Prokaryotes > Bacteria > Actinomycetota > Thermobifida)
Genes are placed on KEGG's reference pathway by orthology. The organism may not use every step.
Only part of this genome's gene assignments is listed here.
Class: Metabolism > Metabolism of other amino acids

[Reactions]
Dhurrin => (S)-4-Hydroxymandelonitrile. Dhurrin + H2O <=> (S)-4-Hydroxymandelonitrile + beta-D-Glucose (R10035, EC 3.2.1.21). Catalysed by beta-glucosidase: FOF52_06875; beta-glucosidase: FOF52_01455, FOF52_07125.
Prunasin => Mandelonitrile. Prunasin + H2O <=> Mandelonitrile + D-Glucose (R02558, EC 3.2.1.21). Catalysed by beta-glucosidase: FOF52_06875; beta-glucosidase: FOF52_01455, FOF52_07125.
Amygdalin => Prunasin. Prunasin + D-Glucose <=> Amygdalin + H2O (R02985, EC 3.2.1.21). Catalysed by beta-glucosidase: FOF52_06875; beta-glucosidase: FOF52_01455, FOF52_07125.
Lotaustralin => (2R)-2-Hydroxy-2-methylbutanenitrile. Lotaustralin + H2O <=> (2R)-2-Hydroxy-2-methylbutanenitrile + beta-D-Glucose (R10039, EC 3.2.1.21). Catalysed by beta-glucosidase: FOF52_06875; beta-glucosidase: FOF52_01455, FOF52_07125.
Linamarin => Acetone cyanohydrin. Linamarin + H2O <=> Acetone cyanohydrin + beta-D-Glucose (R10040, EC 3.2.1.21). Catalysed by beta-glucosidase: FOF52_06875; beta-glucosidase: FOF52_01455, FOF52_07125.
